Organism: Pseudomonas duriflava. Proteins placed by automatic annotation (unreviewed entries).

Sub-pathway: 5-aminolevulinate from L-glutamyl-tRNA(Glu)
Step 1 of 2: glutamyl-tRNA reductase (EC 1.2.1.70). Genes: hemA (IQ22_01819, A0A562QDS4)
  (S)-4-amino-5-oxopentanoate + tRNA(Glu) + NADP(+) = L-glutamyl-tRNA(Glu) + NADPH + H(+) [RHEA:12344]
Step 2 of 2: glutamate-1-semialdehyde 2,1-aminomutase (EC 5.4.3.8). Genes: hemL (IQ22_02121, A0A562QBY8)
  (S)-4-amino-5-oxopentanoate = 5-aminolevulinate [RHEA:14265]

Sub-pathway: coproporphyrinogen-III from 5-aminolevulinate
Step 1 of 4: porphobilinogen synthase (EC 4.2.1.24). Genes: IQ22_00555 (A0A562QKV0)
  2 5-aminolevulinate = porphobilinogen + 2 H2O + H(+) [RHEA:24064]
Step 2 of 4: hydroxymethylbilane synthase (EC 2.5.1.61). Genes: hemC (IQ22_00730, A0A562QLG3)
  4 porphobilinogen + H2O = hydroxymethylbilane + 4 NH4(+) [RHEA:13185]
Step 3 of 4: uroporphyrinogen-III synthase (EC 4.2.1.75). Genes: IQ22_00729 (A0A562QL74)
  hydroxymethylbilane = uroporphyrinogen III + H2O [RHEA:18965]
Step 4 of 4: uroporphyrinogen decarboxylase (EC 4.1.1.37). Genes: hemE (IQ22_02044, A0A562QBR1)
  uroporphyrinogen III + 4 H(+) = coproporphyrinogen III + 4 CO2 [RHEA:19865]

Sub-pathway: protoporphyrinogen-IX from coproporphyrinogen-III (AdoMet route)
Step 1 of 1: coproporphyrinogen dehydrogenase (EC 1.3.98.3). Genes: IQ22_02415 (A0A562QAL6)
  coproporphyrinogen III + 2 S-adenosyl-L-methionine = protoporphyrinogen IX + 2 5'-deoxyadenosine + 2 L-methionine + 2 CO2 [RHEA:15425]

Sub-pathway: protoporphyrinogen-IX from coproporphyrinogen-III (O2 route)
Step 1 of 1: coproporphyrinogen oxidase (EC 1.3.3.3). Genes: hemF (IQ22_00869, A0A562QLL8)
  coproporphyrinogen III + O2 + 2 H(+) = protoporphyrinogen IX + 2 CO2 + 2 H2O [RHEA:18257]

Sub-pathway: protoporphyrin-IX from protoporphyrinogen-IX
Step 1 of 1. Genes: IQ22_01285 (A0A562QJB6)
  protoporphyrinogen IX + 3 A = protoporphyrin IX + 3 AH2 [RHEA:62000]

Pathway: protoporphyrin-IX biosynthesis (porphyrin-containing compound metabolism) in Pseudomonas duriflava.
